# Alanine, aspartate and glutamate metabolism - Candidatus Desulforudis audaxviator
KEGG pathway dau00250
Organism: Candidatus Desulforudis audaxviator (Prokaryotes > Bacteria > Clostridia > Desulforudis)
The steps and any description are KEGG's general ones. This genome's genes are matched to them by orthology.
Class: Metabolism > Amino acid metabolism

## Reactions
* L-Glutamate <=> Ammonia + 2-Oxoglutarate. L-Glutamate + NADP+ + H2O <=> 2-Oxoglutarate + Ammonia + NADPH + H+ (R00248, EC 1.4.1.13). Catalysed by glutamate synthase (NADPH) small chain: Daud_0551.
* L-Glutamine + 2-Oxoglutarate => L-Glutamate. 2 L-Glutamate + NADP+ <=> L-Glutamine + 2-Oxoglutarate + NADPH + H+ (R00114, EC 1.4.1.13). Catalysed by glutamate synthase (NADPH) small chain: Daud_0551.
* L-Glutamate => L-Glutamine. ATP + L-Glutamate + Ammonia <=> ADP + Orthophosphate + L-Glutamine (R00253, EC 6.3.1.2). Catalysed by glutamine synthetase: Daud_2023, Daud_2027, Daud_2030.
* L-Glutamine => Ammonia + L-Glutamate. L-Glutamine + H2O <=> L-Glutamate + Ammonia (R00256, EC 3.5.1.2, 6.3.5.5). Catalysed by carbamoyl-phosphate synthase large subunit: Daud_1302, Daud_1774; carbamoyl-phosphate synthase small subunit: Daud_1303; phosphoribosylformylglycinamidine synthase subunit PurQ / glutaminase: Daud_1169.
* L-Glutamine => Carbamoyl phosphate. 2 ATP + L-Glutamine + HCO3- + H2O <=> 2 ADP + Orthophosphate + L-Glutamate + Carbamoyl phosphate (R00575, EC 6.3.5.5). Catalysed by carbamoyl-phosphate synthase large subunit: Daud_1302, Daud_1774; carbamoyl-phosphate synthase small subunit: Daud_1303.
* 2-Oxoglutaramate => 2-Oxoglutarate. 2-Oxoglutaramate + H2O <=> 2-Oxoglutarate + Ammonia (R00269, EC 3.5.1.3). Catalysed by omega-amidase: Daud_0560.
* L-Glutamine => D-Glucosamine 6-phosphate. L-Glutamine + D-Fructose 6-phosphate <=> L-Glutamate + D-Glucosamine 6-phosphate (R00768, EC 2.6.1.16). Catalysed by glutamine---fructose-6-phosphate transaminase (isomerizing): Daud_0360.
* L-Glutamine => 5-Phosphoribosylamine. 5-Phosphoribosylamine + Diphosphate + L-Glutamate <=> L-Glutamine + 5-Phospho-alpha-D-ribose 1-diphosphate + H2O (R01072, EC 2.4.2.14). Catalysed by amidophosphoribosyltransferase: Daud_1632.
* 2-Oxosuccinamate => Oxaloacetate. 2-Oxosuccinamate + H2O <=> Oxaloacetate + Ammonia (R00348, EC 3.5.1.3). Catalysed by omega-amidase: Daud_0560.
* L-Aspartate <=> Oxaloacetate. L-Aspartate + 2-Oxoglutarate <=> Oxaloacetate + L-Glutamate (R00355, EC 2.6.1.1). Catalysed by aspartate aminotransferase: Daud_1602.
* L-Aspartate => Oxaloacetate. L-Aspartate + H2O + Oxygen <=> Oxaloacetate + Ammonia + Hydrogen peroxide (R00357, EC 1.4.3.16). Catalysed by L-aspartate oxidase: Daud_0122.
* L-Aspartate => Fumarate. L-Aspartate <=> Fumarate + Ammonia (R00490, EC 4.3.1.1). Catalysed by aspartate ammonia-lyase: Daud_0162.
* L-Aspartate <=> L-Asparagine. ATP + L-Aspartate + L-Glutamine + H2O <=> AMP + Diphosphate + L-Asparagine + L-Glutamate (R00578, EC 6.3.5.4). Catalysed by asparagine synthase (glutamine-hydrolysing): Daud_0140.
* L-Aspartate => N6-(1,2-Dicarboxyethyl)-AMP. GTP + IMP + L-Aspartate <=> GDP + Orthophosphate + N6-(1,2-Dicarboxyethyl)-AMP (R01135, EC 6.3.4.4). Catalysed by adenylosuccinate synthase: Daud_2209.
* N6-(1,2-Dicarboxyethyl)-AMP => Fumarate. N6-(1,2-Dicarboxyethyl)-AMP <=> Fumarate + AMP (R01083, EC 4.3.2.2). Catalysed by adenylosuccinate lyase: Daud_1634.
* L-Aspartate => N-Carbamoyl-L-aspartate. Carbamoyl phosphate + L-Aspartate <=> Orthophosphate + N-Carbamoyl-L-aspartate (R01397, EC 2.1.3.2). Catalysed by aspartate carbamoyltransferase catalytic subunit: Daud_1305.
* L-Aspartate => N-(L-Arginino)succinate. ATP + L-Citrulline + L-Aspartate <=> AMP + Diphosphate + N-(L-Arginino)succinate (R01954, EC 6.3.4.5). Catalysed by argininosuccinate synthase: Daud_0344.
* N-(L-Arginino)succinate => Fumarate. N-(L-Arginino)succinate <=> Fumarate + L-Arginine (R01086, EC 4.3.2.1). Catalysed by argininosuccinate lyase: Daud_0345.
